Gluconeogenesis in Xenorhabdus miraniensis

Class: Carbohydrate biosynthesis. Proteins placed by automatic annotation (unreviewed entries).

Member: pyruvate, water dikinase (EC 2.7.9.2). Genes: Xmir_03317 (A0A2D0JM77)
  pyruvate + ATP + H2O = phosphoenolpyruvate + AMP + phosphate + 2 H(+) [RHEA:11364]
Member: glucose-6-phosphate isomerase (EC 5.3.1.9). Genes: pgi (Xmir_01829, A0A2D0JRX0)
  alpha-D-glucose 6-phosphate = beta-D-fructose 6-phosphate [RHEA:11816]
Member: triose-phosphate isomerase (EC 5.3.1.1). Genes: tpiA (Xmir_03447, A0A2D0JLQ5)
  D-glyceraldehyde 3-phosphate = dihydroxyacetone phosphate [RHEA:18585]
Member: phosphoenolpyruvate carboxykinase (ATP) (EC 4.1.1.49). Genes: pckA (Xmir_00435, A0A2D0JVB0)
  oxaloacetate + ATP = phosphoenolpyruvate + ADP + CO2 [RHEA:18617]
